Organism: Agrobacterium albertimagni AOL15. Proteins placed by automatic annotation (unreviewed entries).

Member: acyl phosphate:glycerol-3-phosphate acyltransferase (EC 2.3.1.275). Genes: plsY (QWE_18068, K2QTS6)
  an acyl phosphate + sn-glycerol 3-phosphate = a 1-acyl-sn-glycero-3-phosphate + phosphate [RHEA:34075]
Member: phosphate acyltransferase (EC 2.3.1.274). Genes: plsX (QWE_17628, K2QBL7)
  a fatty acyl-[ACP] + phosphate = an acyl phosphate + holo-[ACP] [RHEA:42292]

Pathway: phospholipid metabolism (lipid metabolism) in Agrobacterium albertimagni AOL15.
